PpGpp biosynthesis in Micromonospora kangleipakensis

Class: Purine metabolism. Proteins placed by automatic annotation (unreviewed entries).

Sub-pathway: ppGpp from GTP
Step 1 of 2: GTP diphosphokinase (EC 2.7.6.5). Genes: EV384_3235 (A0A4Q8BAF6)
  GTP + ATP = guanosine 3'-diphosphate 5'-triphosphate + AMP [RHEA:22088]
